A KEGG organism pathway
Organism: Petaurus breviceps papuanus (sugar glider) (Eukaryotes > Animals > Mammals > other Metatheria)
Derived from the reference map by orthology, which does not show that the pathway is active here.

[Interactions and regulation (reference wiring, genes placed by orthology)]
- TLR4 indirectly activates TICAM1.
- TICAM1 indirectly induces expression of 138161237 [IFNB] and CCL5.
- IFNG activates IFNGR1/IFNGR2.
- IFNGR1/IFNGR2 indirectly activates NOS2.
- TNF activates TNFRSF1A.
- TNFRSF1A indirectly activates NOS2.
- The complex of TLR6 + TLR2 activates MYD88.
- MYD88 activates IRAK1/IRAK4.
- MYD88 indirectly activates NOS2.
- IRAK1/IRAK4 activates TRAF6.
- TRAF6 indirectly activates MAP2K4 and IKBKG/CHUK/IKBKB.
- TRAF6 indirectly activates MAPK3/MAPK1 and MAPK14 group (MAPK14, MAPK13, MAPK11, MAPK12) by phosphorylation.
- MAP2K4 activates MAPK8/MAPK9/MAPK10 by phosphorylation.
- MAPK8/MAPK9/MAPK10 activates FOS by phosphorylation.
- FOS induces expression of 138161237 [IFNB], CCL5, TNF, IL12A/IL12B, IL6 and 138164129 [IL8].
- MAPK14 group activates FOS.
- MAPK14 group indirectly activates PPP2R1B group (PPP2R1B, PPP2R2A, PPP2R2C, PPP2R2D, PPP2R2B, PPP2CA, PPP2CB, 138161883 [PPP2R1], 138174801 [PPP2C]).
- PPP2R1B group inhibits IRAK1/IRAK4 by dephosphorylation.
- MAPK3/MAPK1 activates FOS.
- IKBKG/CHUK/IKBKB phosphorylates NFKBIA.
- NFKBIA dissociates from NFKB1/RELA.
- NFKB1/RELA activates PPP2R1B group.
- NFKB1/RELA induces expression of IL1B.
- TLR9 activates MYD88.
- 138164823 [CALR]/138165196 [CALR] inhibits C1QC.
- KNG1 activates BDKRB2.
- BDKRB2 activates GNA11/138175163 [GNAQ].
- GNA11/138175163 [GNAQ] indirectly activates PLCB4 group (PLCB4, PLCB1, PLCB3, PLCB2, 138164108 [PLCB]).
- IL10 indirectly inhibits NOS2.
- TGFB1/TGFB2/TGFB3 indirectly inhibits NOS2.
- GNAI3 group (GNAI3, GNAI2, GNAO1, 138175881 [GNAI], 138176031 [GNAI]) indirectly activates PLCB4 group.
- GNAS/GNAL indirectly activates ADCY1.
- PIK3R2 group (PIK3R2, PIK3R1, PIK3CB, PIK3CD, PIK3CA, 138165020 [PIK3R1_2_3], 138165383 [PIK3R1_2_3]) activates AKT3/AKT2/AKT1 via Phosphatidylinositol-3,4,5-trisphosphate.
- FASLG activates FAS.
- FAS activates FADD.
- FADD activates CASP8.
- FADD binds CFLAR.
- CFLAR inhibits CASP8.
- TNFRSF1A indirectly activates FADD.
- The complex of TGFBR1 + TGFBR2 activates SMAD2 by phosphorylation.
- SMAD2 induces expression of SERPINE1.
- FAS indirectly activates CASP8.
- CASP8 indirectly activates NFKBIA.
- NFKB1/RELA induces expression of IL2.
- The complex of 138160395 [TRBV] + CD3D group (CD3D, CD3E, CD3G, CD247) indirectly activates CASP8.

[Genes]
- PIK3CB (138142833): phosphatidylinositol-4,5-bisphosphate 3-kinase catalytic subunit alpha/beta/delta [K00922; EC 2.7.1.153]
- PIK3CD (138154225): phosphatidylinositol-4,5-bisphosphate 3-kinase catalytic subunit alpha/beta/delta [K00922; EC 2.7.1.153]
- PIK3CA (138174464): phosphatidylinositol-4,5-bisphosphate 3-kinase catalytic subunit alpha/beta/delta [K00922; EC 2.7.1.153]
- FADD (138144951): FAS-associated death domain protein [K02373]
- NFKB1 (138165627): nuclear factor NF-kappa-B p105 subunit [K02580]
- PIK3R2 (138143450): phosphoinositide-3-kinase regulatory subunit alpha/beta/delta [K02649]
- 138165020: phosphoinositide-3-kinase regulatory subunit alpha/beta/delta [K02649]
- 138165383: phosphoinositide-3-kinase regulatory subunit alpha/beta/delta [K02649]
- PIK3R1 (138167502): phosphoinositide-3-kinase regulatory subunit alpha/beta/delta [K02649]
- TNF (138150294): tumor necrosis factor superfamily, member 2 [K03156]
- TNFRSF1A (138175627): tumor necrosis factor receptor superfamily member 1A [K03158]
- TRAF6 (138163841): TNF receptor-associated factor 6 [K03175; EC 2.3.2.27]
- PPP2R1B (138155054): serine/threonine-protein phosphatase 2A regulatory subunit A [K03456]
- 138161883: serine/threonine-protein phosphatase 2A regulatory subunit A [K03456]
- KNG1 (138157838): kininogen [K03898]
- BDKRB2 (138174086): bradykinin receptor B2 [K03916]
- SERPINE1 (138142212): plasminogen activator inhibitor 1 [K03982]
- C1QC (138154210): complement C1q subcomponent subunit C [K03988]
- C3 (138157361): complement component 3 [K03990]
- PPP2R2A (138145323): serine/threonine-protein phosphatase 2A regulatory subunit B [K04354]
- PPP2R2C (138147565): serine/threonine-protein phosphatase 2A regulatory subunit B [K04354]
- PPP2R2D (138172112): serine/threonine-protein phosphatase 2A regulatory subunit B [K04354]
- PPP2R2B (138172792): serine/threonine-protein phosphatase 2A regulatory subunit B [K04354]
- MAPK3 (138142603): (RefSeq) mitogen-activated protein kinase 3 isoform X1 [K04371; EC 2.7.11.24]
- MAPK1 (138171419): (RefSeq) mitogen-activated protein kinase 1 [K04371; EC 2.7.11.24]
- FOS (138164434): proto-oncogene protein c-fos [K04379]
- PPP2CA (138164221): serine/threonine-protein phosphatase 2A catalytic subunit [K04382; EC 3.1.3.16]
- PPP2CB (138174601): serine/threonine-protein phosphatase 2A catalytic subunit [K04382; EC 3.1.3.16]
- 138174801: serine/threonine-protein phosphatase 2A catalytic subunit [K04382; EC 3.1.3.16]
- TGFBR2 (138161713): (RefSeq) TGF-beta receptor type-2 [K04388; EC 2.7.11.30]
- FASLG (138144222): tumor necrosis factor ligand superfamily member 6 [K04389]
- FAS (138172147): tumor necrosis factor receptor superfamily member 6 [K04390]
- CASP8 (138146686): caspase 8 [K04398; EC 3.4.22.61]
- MAP2K4 (138152711): (RefSeq) dual specificity mitogen-activated protein kinase kinase 4 isoform X1 [K04430; EC 2.7.12.2]
- MAPK8 (138145585): (RefSeq) mitogen-activated protein kinase 8 isoform X1 [K04440; EC 2.7.11.24]
- MAPK9 (138153422): (RefSeq) mitogen-activated protein kinase 9 isoform X1 [K04440; EC 2.7.11.24]
- MAPK10 (138165197): (RefSeq) mitogen-activated protein kinase 10 isoform X1 [K04440; EC 2.7.11.24]
- MAPK14 (138150120): (RefSeq) mitogen-activated protein kinase 14 isoform X1 [K04441; EC 2.7.11.24]
- MAPK13 (138150124): (RefSeq) mitogen-activated protein kinase 13 isoform X1 [K04441; EC 2.7.11.24]
- MAPK11 (138173051): (RefSeq) mitogen-activated protein kinase 11 [K04441; EC 2.7.11.24]
- MAPK12 (138173052): (RefSeq) mitogen-activated protein kinase 12 isoform X1 [K04441; EC 2.7.11.24]
- AKT3 (138143237): (RefSeq) RAC-gamma serine\/threonine-protein kinase [K04456; EC 2.7.11.1]
- AKT2 (138154252): (RefSeq) RAC-beta serine\/threonine-protein kinase [K04456; EC 2.7.11.1]
- AKT1 (138173755): (RefSeq) RAC-alpha serine\/threonine-protein kinase isoform X1 [K04456; EC 2.7.11.1]
- CHUK (138148571): (RefSeq) inhibitor of nuclear factor kappa-B kinase subunit alpha isoform X1 [K04467; EC 2.7.11.10]
- SMAD2 (138174390): mothers against decapentaplegic homolog 2 [K04500]
- IL1B (138160790): interleukin 1 beta [K04519]
- GNAO1 (138157019): guanine nucleotide-binding protein G(o) subunit alpha [K04534]
- GNAI3 (138162902): guanine nucleotide-binding protein G(i) subunit alpha [K04630]
- GNAI2 (138167068): guanine nucleotide-binding protein G(i) subunit alpha [K04630]
- 138175881: guanine nucleotide-binding protein G(i) subunit alpha [K04630]
- 138176031: guanine nucleotide-binding protein G(i) subunit alpha [K04630]
- GNAS (138149458): guanine nucleotide-binding protein G(s) subunit alpha [K04632]
- GNAL (138170359): guanine nucleotide-binding protein G(olf) subunit alpha [K04633]
- 138175163: guanine nucleotide-binding protein G(q) subunit alpha [K04634]
- GNA11 (138174016): guanine nucleotide-binding protein subunit alpha-11 [K04635]
- TGFBR1 (138175346): (RefSeq) TGF-beta receptor type-1 isoform X1 [K04674; EC 2.7.11.30]
- IFNG (138156419): interferon gamma [K04687]
- CFLAR (138146684): CASP8 and FADD-like apoptosis regulator [K04724]
- MYD88 (138158225): myeloid differentiation primary response protein MyD88 [K04729]
- IRAK1 (138177309): (RefSeq) interleukin-1 receptor-associated kinase 1 isoform X1 [K04730; EC 2.7.11.1]
- IRAK4 (138165861): (RefSeq) interleukin-1 receptor-associated kinase 4 [K04733; EC 2.7.11.1]
- NFKBIA (138156812): NF-kappa-B inhibitor alpha [K04734]
- RELA (138144857): transcription factor p65 [K04735]
- IFNGR1 (138153094): interferon gamma receptor 1 [K05132]
- IFNGR2 (138151446): interferon gamma receptor 2 [K05133]
- IL6 (138161797): interleukin 6 [K05405]
- IL12A (138157732): interleukin 12A [K05406]
- 138161237: interferon beta-like [K05415]
- IL12B (138172713): interleukin 12B [K05425]
- IL2 (138174507): interleukin 2 [K05429]
- IL10 (138150950): interleukin 10 [K05443]
- TICAM1 (138160214): toll-like receptor adapter molecule 1 [K05842]
- PLCB4 (138144117): phosphatidylinositol phospholipase C, beta [K05858; EC 3.1.4.11]
- PLCB1 (138144134): phosphatidylinositol phospholipase C, beta [K05858; EC 3.1.4.11]
- PLCB3 (138144804): phosphatidylinositol phospholipase C, beta [K05858; EC 3.1.4.11]
- 138164108: phosphatidylinositol phospholipase C, beta [K05858; EC 3.1.4.11]
- PLCB2 (138175384): phosphatidylinositol phospholipase C, beta [K05858; EC 3.1.4.11]
- CD3D (138145061): T-cell surface glycoprotein CD3 delta chain [K06450]
- CD3E (138145000): T-cell surface glycoprotein CD3 epsilon chain [K06451]
- CD3G (138144999): T-cell surface glycoprotein CD3 gamma chain [K06452]
- CD247 (138166130): CD3Z antigen, zeta polypeptide [K06453]
- IKBKB (138152084): (RefSeq) inhibitor of nuclear factor kappa-B kinase subunit beta isoform X1 [K07209; EC 2.7.11.10]
- IKBKG (138142668): (RefSeq) NF-kappa-B essential modulator isoform X1 [K07210]
- ADCY1 (138166976): adenylate cyclase 1 [K08041; EC 4.6.1.1]
- 138164823: calreticulin-like [K08057]
- 138165196: calreticulin-like [K08057]
- 138164129: interleukin 8 [K10030]
- TLR2 (138175169): toll-like receptor 2 [K10159]
- TLR4 (138150398): toll-like receptor 4 [K10160]
- TLR9 (138167021): toll-like receptor 9 [K10161]
- TLR6 (138146511): toll-like receptor 6 [K10169]
- 138160395: T-cell receptor beta chain V region [K10785]
- CCL5 (138162112): C-C motif chemokine 5 [K12499]
- NOS2 (138162102): nitric-oxide synthase, inducible [K13241; EC 1.14.13.39]
- TGFB1 (138153908): transforming growth factor beta-1 [K13375]
- TGFB2 (138144641): transforming growth factor beta-2 [K13376]
- TGFB3 (138164261): transforming growth factor beta-3 [K13377]

This pathway is Chagas disease - Petaurus breviceps papuanus (sugar glider).
KEGG pathway pbrv05142
Class: Human Diseases > Infectious disease: parasitic
